Protein biosynthesis > organelle machinery > plastidial ribosome > large ribosomal subunit proteome > component psRPL24
Oryza sativa ssp. indica, MapMan bin assignment (PLAZA 5.0)

Identifier: 17.7.2.1.22
Parent bin: Protein biosynthesis > organelle machinery > plastidial ribosome > large ribosomal subunit proteome

Genes assigned to this bin (1):
- OsR498G0613200400.01
